One subsystem of EMBL GEMs Moraxella caprae DSM 19149, a genome-scale metabolic model of Moraxella caprae DSM 19149: 11 reactions and 12 genes.
The model file names no subsystems; reactions are grouped by the subsystem or pathway that their identifiers have in BiGG, VMH, KEGG or MetaCyc, so a group may be only a fragment of its pathway.

1. Aspartate-semialdehyde dehydrogenase, EC 1.2.1.11
   L-Aspartate 4-semialdehyde + NADP+ + Phosphate <=> 4-Phospho-L-aspartate + H+ + NADPH  (cytosol)
   Genes: WP_029102806.1

2. Aspartate kinase, EC 2.7.2.4
   L-Aspartate + ATP <=> 4-Phospho-L-aspartate + ADP  (cytosol)
   Genes: WP_029102719.1

3. L-allo-threonine dehydrogenase, EC 1.1.1.381
   L-Allo-threonine + NADP+ <=> L-2-Amino-3-oxobutanoate + H+ + NADPH  (cytosol)
   Genes: WP_029103053.1 or WP_036387629.1

4. Dihydrodipicolinate synthase
   L-Aspartate 4-semialdehyde + Pyruvate => 2,3-Dihydrodipicolinate + H+ + 2 H2O  (cytosol)
   Genes: WP_029103597.1

5. Homoserine kinase, EC 2.7.1.39
   ATP + L-Homoserine => ADP + H+ + O-Phospho-L-homoserine  (cytosol)
   Genes: WP_029102991.1

6. Threonine synthase, EC 4.2.3.1
   H2O + O-Phospho-L-homoserine => Phosphate + L-Threonine  (cytosol)
   Genes: WP_029103360.1

7. Succinyl-diaminopimelate desuccinylase, EC 3.5.1.18
   H2O + N-Succinyl-LL-2,6-diaminoheptanedioate => LL-2,6-Diaminoheptanedioate + Succinate  (cytosol)
   Genes: WP_029103681.1

8. Diaminopimelate epimerase, EC 5.1.1.7
   LL-2,6-Diaminoheptanedioate <=> Meso-2,6-Diaminoheptanedioate  (cytosol)
   Genes: WP_029102261.1

9. Diaminopimelate decarboxylase, EC 4.1.1.20
   Meso-2,6-Diaminoheptanedioate + H+ => CO2 + L-Lysine  (cytosol)
   Genes: WP_029104003.1

10. Succinyldiaminopimelate transaminase, EC 2.6.1.17
   2-Oxoglutarate + N-Succinyl-LL-2,6-diaminoheptanedioate <=> L-Glutamate + N-Succinyl-2-L-amino-6-oxoheptanedioate  (cytosol)
   Genes: WP_029102766.1

11. Tetrahydrodipicolinate succinylase, EC 2.3.1.117
   H2O + Succinyl-CoA + 2,3,4,5-Tetrahydrodipicolinate => CoA + N-Succinyl-2-L-amino-6-oxoheptanedioate  (cytosol)
   Genes: WP_036388390.1

Subsystem: Threonine and Lysine Metabolism